Phosphatidylserine biosynthesis in Rhinopithecus bieti

Class: Phospholipid metabolism. Proteins placed by automatic annotation (unreviewed entries).

Member: L-serine-phosphatidylethanolamine phosphatidyltransferase (EC 2.7.8.29). Genes: ENSRBIG00000031393.1 (A0A2K6KTG1)
  a 1,2-diacyl-sn-glycero-3-phosphoethanolamine + L-serine = a 1,2-diacyl-sn-glycero-3-phospho-L-serine + ethanolamine [RHEA:27606]
  1-(1Z-octadecenyl)-2-(5Z,8Z,11Z,14Z- eicosatetraenoyl)-sn-glycero-3-phosphoethanolamine + L-serine = 1-(1Z-octadecenyl)-2-(5Z,8Z,11Z,14Z-eicosatetraenoyl)-sn-glycero-3-phospho-L-serine + ethanolamine [RHEA:41604]
  1-hexadecanoyl-2-(9Z-octadecenoyl)-sn-glycero-3-phosphoethanolamine + L-serine = 1-hexadecanoyl-2-(9Z-octadecenoyl)-sn-glycero-3-phospho-L-serine + ethanolamine [RHEA:41484]
  1-octadecanoyl-2-(9Z-octadecenoyl)-sn-glycero-3-phosphoethanolamine + L-serine = 1-octadecanoyl-2-(9Z-octadecenoyl)-sn-glycero-3-phospho-L-serine + ethanolamine [RHEA:40795]
  1-(1Z-octadecenyl)-2-(4Z,7Z,10Z,13Z,16Z,19Z-docosahexaenoyl)-sn-glycero-3-phosphoethanolamine + L-serine = 1-(1Z-octadecenyl)-2-(4Z,7Z,10Z,13Z,16Z,19Z-docosahexaenoyl)-sn-glycero-3-phospho-L-serine + ethanolamine [RHEA:41496]
  1-octadecanoyl-2-(5Z,8Z,11Z,14Z)-eicosatetraenoyl-sn-glycero-3-phosphoethanolamine + L-serine = 1-octadecanoyl-2-(5Z,8Z,11Z,14Z)-eicosatetraenoyl-sn-glycero-3-phosphoserine + ethanolamine [RHEA:41500]
  1-hexadecanoyl-2-(4Z,7Z,10Z,13Z,16Z,19Z-docosahexaenoyl)-sn-glycero-3-phosphoethanolamine + L-serine = 1-hexadecanoyl-2-(4Z,7Z,10Z,13Z,16Z,19Z-docosahexaenoyl)-sn-glycero-3-phosphoserine + ethanolamine [RHEA:41488]
  1-(1Z-octadecenyl)-2-(9Z-octadecenoyl)-sn-glycero-3-phosphoethanolamine + L-serine = 1-(1Z-octadecenyl)-2-(9Z-octadecenoyl)-sn-glycero-3-phospho-L-serine + ethanolamine [RHEA:41600]
  1-octadecanoyl-2-(4Z,7Z,10Z,13Z,16Z,19Z-docosahexaenoyl)-sn-glycero-3-phosphoethanolamine + L-serine = 1-octadecanoyl-2-(4Z,7Z,10Z,13Z,16Z,19Z-docosahexaenoyl)-sn-glycero-3-phosphoserine + ethanolamine [RHEA:41492]
Member: L-serine-phosphatidylethanolamine phosphatidyltransferase (EC 2.7.8.29). Genes: ENSRBIG00000031207.1 (A0A2K6KSJ1)
  a 1,2-diacyl-sn-glycero-3-phosphoethanolamine + L-serine = a 1,2-diacyl-sn-glycero-3-phospho-L-serine + ethanolamine [RHEA:27606]
  a 1,2-diacyl-sn-glycero-3-phosphocholine + L-serine = a 1,2-diacyl-sn-glycero-3-phospho-L-serine + choline [RHEA:45088]
